Organism: Victivallis lenta. Proteins placed by automatic annotation (unreviewed entries).

Other members. Genes: lspA (FYJ85_01320, A0A844FWV6)

Pathway: lipoprotein biosynthesis (signal peptide cleavage) (protein modification) in Victivallis lenta.
